Organism: Ureibacillus terrenus. Proteins placed by automatic annotation (unreviewed entries).

Other members. Genes: phaC (FKZ59_01630, A0A540V6R0)

Pathway: poly-(R)-3-hydroxybutanoate biosynthesis (biopolymer metabolism) in Ureibacillus terrenus.
